RNA biosynthesis > transcriptional regulation > transcription factor (TCP)
Elaeis guineensis, MapMan bin assignment (PLAZA 5.0)

Identifier: 15.5.19
Parent bin: RNA biosynthesis > transcriptional regulation

Genes assigned to this bin (30):
- p5.00_sc00163_p0011
- p5.00_sc00011_p0031
- p5.00_sc00012_p0182
- p5.00_sc00035_p0042
- p5.00_sc00254_p0041
- p5.00_sc00113_p0054
- p5.00_sc00114_p0012
- p5.00_sc00065_p0057
- p5.00_sc00073_p0060
- p5.00_sc00031_p0147
- p5.00_sc00017_p0099
- p5.00_sc00002_p0380
- p5.00_sc00045_p0181
- p5.00_sc00053_p0036
- p5.00_sc00095_p0002
- p5.00_sc00050_p0023
- p5.00_sc05874_p0001
- p5.00_sc00004_p0404
- p5.00_sc00049_p0025
- p5.00_sc00057_p0007
- p5.00_sc00103_p0079
- p5.00_sc00052_p0023
- p5.00_sc00059_p0062
- p5.00_sc00261_p0005
- p5.00_sc00001_p0834
- p5.00_sc00001_p0255
- p5.00_sc00026_p0043
- p5.00_sc00016_p0088
- p5.00_sc00151_p0049
- p5.00_sc00088_p0030
